Protein translocation > nucleus > nucleocytoplasmic transport > GTPase (Ran)
Medicago truncatula, MapMan bin assignment (PLAZA 5.0)

Identifier: 23.5.1.3
Parent bin: Protein translocation > nucleus > nucleocytoplasmic transport

Genes assigned to this bin (4):
- Medtr3g107707
- Medtr3g107713
- Medtr3g107717
- Medtr4g113620
